Degradation of flavonoids - Coraliomargarita algicola
KEGG pathway calg00946
Organism: Coraliomargarita algicola (Prokaryotes > Bacteria > Verrucomicrobiota > Coraliomargarita)
The steps and any description are KEGG's general ones. This genome's genes are matched to them by orthology.
Only part of this genome's gene assignments is listed here.
Class: Metabolism > Biosynthesis of other secondary metabolites

Reactions:
Daidzin => Daidzein. Daidzin + H2O <=> Daidzein + beta-D-Glucose (R13051, EC 3.2.1.21). Catalysed by beta-glucosidase: SH580_05195, SH580_17420.
Genistin => Genistein. Genistin + H2O <=> Genistein + beta-D-Glucose (R13052, EC 3.2.1.21). Catalysed by beta-glucosidase: SH580_05195, SH580_17420.
Isoquercitrin => Quercetin. Isoquercitrin + H2O <=> Quercetin + beta-D-Glucose (R13065, EC 3.2.1.21). Catalysed by beta-glucosidase: SH580_05195, SH580_17420.
Naringenin 7-O-beta-D-glucoside => Naringenin. Naringenin 7-O-beta-D-glucoside + H2O <=> Naringenin + beta-D-Glucose (R13081, EC 3.2.1.21). Catalysed by beta-glucosidase: SH580_05195, SH580_17420.
